Vesicle trafficking > post-Golgi trafficking > clathrin coated vesicle (CCV) machinery > CCV accessory factor activities > clathrin assembly protein (PICALM9)
Brassica napus, MapMan bin assignment (PLAZA 5.0)

Identifier: 22.3.1.8.5
Parent bin: Vesicle trafficking > post-Golgi trafficking > clathrin coated vesicle (CCV) machinery > CCV accessory factor activities

Genes assigned to this bin (10):
A02p14740, A06p10750, A07p12430, A07p34590, A09p39070, C02p23860, C05p12650, C05p25420, C06p41920, C07p18380
